Lipoprotein biosynthesis (N-acyl transfer) in Thermodesulfatator indicus DSM 15286

Class: Protein modification. Proteins placed by automatic annotation (unreviewed entries).

Member: apolipoprotein N-acyltransferase (EC 2.3.1.269). Genes: lnt (Thein_0695, F8AC20)
  N-terminal S-1,2-diacyl-sn-glyceryl-L-cysteinyl-[lipoprotein] + a glycerophospholipid = N-acyl-S-1,2-diacyl-sn-glyceryl-L-cysteinyl-[lipoprotein] + a 2-acyl-sn-glycero-3-phospholipid + H(+) [RHEA:48228]
